Formaldehyde assimilation via RuMP pathway in Paenibacillus methanolicus

Class: One-carbon metabolism. Proteins placed by automatic annotation (unreviewed entries).

Sub-pathway: D-fructose 6-phosphate from D-ribulose 5-phosphate and formaldehyde
Step 1 of 2: 3-hexulose-6-phosphate synthase (EC 4.1.2.43). Genes: BCM02_10471 (A0A5S5C7L0)
  D-ribulose 5-phosphate + formaldehyde = D-arabino-hex-3-ulose 6-phosphate [RHEA:25201]
